L-cysteine biosynthesis in Merops nubicus

Class: Amino-acid biosynthesis. Proteins placed by automatic annotation (unreviewed entries).

Sub-pathway: L-cysteine from L-homocysteine and L-serine
Step 1 of 2: cystathionine beta-synthase (EC 4.2.1.22). Genes: N331_12241 (A0A091QS08)
  L-homocysteine + L-serine = L,L-cystathionine + H2O [RHEA:10112]
Step 2 of 2: cystathionine gamma-lyase (EC 4.4.1.1); homocysteine desulfhydrase (EC 4.4.1.2). Genes: N331_03259 (A0A091RU59)
  L,L-cystathionine + H2O = 2-oxobutanoate + L-cysteine + NH4(+) [RHEA:14005]
  L-homoserine = 2-oxobutanoate + NH4(+) [RHEA:24923]
  L-cysteine + H2O = hydrogen sulfide + pyruvate + NH4(+) + H(+) [RHEA:24931]
  L-homocysteine + H2O = 2-oxobutanoate + hydrogen sulfide + NH4(+) + H(+) [RHEA:14501]
  L-selenocystathionine + H2O = L-selenocysteine + 2-oxobutanoate + NH4(+) [RHEA:31151]
